EMBL GEMs Buchnera aphidicola Tuberolachnus salignus BTs: Folate Metabolism
Organism: Buchnera aphidicola Tuberolachnus salignus BTs
7 reactions and 3 genes.
The model file names no subsystems; reactions are grouped by the subsystem or pathway that their identifiers have in BiGG, VMH, KEGG or MetaCyc, so a group may be only a fragment of its pathway.

1. Dihydrofolate reductase
   7,8-Dihydrofolate + NADP+ <=> NADPH + Folate  (cytosol)

2. Methylenetetrahydrofolate dehydrogenase (NADP), EC 1.5.1.5
   5,10-Methylenetetrahydrofolate + NADP+ <=> 5,10-Methenyltetrahydrofolate + NADPH  (cytosol)
   Genes: WP_075472820.1

3. Methenyltetrahydrofolate cyclohydrolase, EC 3.5.4.9
   H2O + 5,10-Methenyltetrahydrofolate <=> 10-Formyltetrahydrofolate + H+  (cytosol)
   Genes: WP_075472820.1

4. Tetrahydrofolate aminomethyltransferase, EC 2.1.2.10
   H2O + 5,10-Methenyltetrahydrofolate => 5-Formyltetrahydrofolate + H+  (cytosol)
   Genes: WP_075472575.1

5. Aminomethyltransferase, EC 2.1.2.10
   5-Formyltetrahydrofolate + H+ => H2O + 5,10-Methenyltetrahydrofolate  (cytosol)

6. 5,10-methylenetetrahydrofolate reductase (NADH), EC 1.5.1.20
   2 H+ + 5,10-Methylenetetrahydrofolate + NADH => 5-Methyltetrahydrofolate + NAD+  (cytosol)
   Genes: WP_075472282.1

7. 5,10-methylenetetrahydrofolate reductase (NADH), EC 1.5.1.20
   H+ + 5,10-Methylenetetrahydrofolate + NADH => 5-Methyltetrahydrofolate + NAD+  (cytosol)
   Genes: WP_075472282.1

Genes: WP_075472820.1, WP_075472282.1, WP_075472575.1